Pyrimidine metabolism - Candidatus Atelocyanobacterium thalassa
KEGG pathway cyu00240
Organism: Candidatus Atelocyanobacterium thalassa (Prokaryotes > Bacteria > Cyanobacteriota > Atelocyanobacterium)
Derived from the reference map by orthology, which does not show that the pathway is active here.
Class: Metabolism > Nucleotide metabolism

[Pyrimidine ribonucleotide biosynthesis, UMP => UDP/UTP,CDP/CTP (module M00052, complete in this genome)]
1. UMP <=> UDP. ATP + UMP <=> ADP + UDP (R00158, EC 2.7.4.22). Catalysed by uridylate kinase: UCYN_01750.
2. UDP <=> UTP. ATP + UDP <=> ADP + UTP (R00156, EC 2.7.4.6). Catalysed by nucleoside-diphosphate kinase: UCYN_12360.
3. UTP => CTP. ATP + UTP + Ammonia <=> ADP + Orthophosphate + CTP (R00571, EC 6.3.4.2). Catalysed by CTP synthase: UCYN_00630. Alternatively: ATP + UTP + L-Glutamine + H2O <=> ADP + Orthophosphate + CTP + L-Glutamate (R00573, EC 6.3.4.2). Catalysed by CTP synthase: UCYN_00630.
4. CTP <=> CDP. ATP + CDP <=> ADP + CTP (R00570, EC 2.7.4.6). Catalysed by nucleoside-diphosphate kinase: UCYN_12360.

[Deoxyribonucleotide biosynthesis, ADP/GDP/CDP/UDP => dATP/dGTP/dCTP/dUTP (module M00053, complete in this genome)]
1. ADP => dADP. dADP + Thioredoxin disulfide + H2O <=> Thioredoxin + ADP (R02017, EC 1.17.4.1). Catalysed by ribonucleoside-diphosphate reductase alpha chain: UCYN_04220; ribonucleoside-diphosphate reductase beta chain: UCYN_12420.
2. dADP => dATP. ATP + dADP <=> ADP + dATP (R01137, EC 2.7.4.6). Catalysed by nucleoside-diphosphate kinase: UCYN_12360.
3. New starting compound: GDP => dGDP. dGDP + Thioredoxin disulfide + H2O <=> GDP + Thioredoxin (R02019, EC 1.17.4.1). Catalysed by ribonucleoside-diphosphate reductase alpha chain: UCYN_04220; ribonucleoside-diphosphate reductase beta chain: UCYN_12420.
4. dGDP => dGTP. ATP + dGDP <=> ADP + dGTP (R01857, EC 2.7.4.6). Catalysed by nucleoside-diphosphate kinase: UCYN_12360.
5. New starting compound: CDP => dCDP. dCDP + Thioredoxin disulfide + H2O <=> Thioredoxin + CDP (R02024, EC 1.17.4.1). Catalysed by ribonucleoside-diphosphate reductase alpha chain: UCYN_04220; ribonucleoside-diphosphate reductase beta chain: UCYN_12420.
6. dCDP <=> dCTP. ATP + dCDP <=> ADP + dCTP (R02326, EC 2.7.4.6). Catalysed by nucleoside-diphosphate kinase: UCYN_12360.
7. New starting compound: UDP => dUDP. dUDP + Thioredoxin disulfide + H2O <=> Thioredoxin + UDP (R02018, EC 1.17.4.1). Catalysed by ribonucleoside-diphosphate reductase alpha chain: UCYN_04220; ribonucleoside-diphosphate reductase beta chain: UCYN_12420.
8. dUDP <=> dUTP. ATP + dUDP <=> ADP + dUTP (R02331, EC 2.7.4.6). Catalysed by nucleoside-diphosphate kinase: UCYN_12360.

[Pyrimidine deoxyribonucleotide biosynthesis, UDP => dTTP (module M00938, partly present)]
1. UDP => dUDP. Reaction R02018 (UCYN_04220, UCYN_12420), as in step 7 of module M00053.
2. dUDP <=> dUTP. Reaction R02331 (UCYN_12360), as in step 8 of module M00053.
3. dUTP => dUMP. dUTP + H2O <=> dUMP + Diphosphate (R02100, EC 3.6.1.23). Catalysed by dUTP diphosphatase: UCYN_11430.
4. dUMP => dTMP. dUMP + 5,10-Methylenetetrahydrofolate <=> Dihydrofolate + dTMP (R02101, EC 2.1.1.45). Catalysed by thymidylate synthase: UCYN_11440.
5. dTMP => dTDP. Reaction R02094. No gene is listed for this step.
6. dTDP <=> dTTP. ATP + dTDP <=> ADP + dTTP (R02093, EC 2.7.4.6). Catalysed by nucleoside-diphosphate kinase: UCYN_12360.

[Further reactions]
  L-Glutamine => Carbamoyl phosphate. 2 ATP + L-Glutamine + HCO3- + H2O <=> 2 ADP + Orthophosphate + L-Glutamate + Carbamoyl phosphate (R00575, EC 6.3.5.5). Catalysed by carbamoyl-phosphate synthase large subunit: UCYN_05180; carbamoyl-phosphate synthase small subunit: UCYN_01900.
  Carbamoyl phosphate => N-Carbamoyl-L-aspartate. Carbamoyl phosphate + L-Aspartate <=> Orthophosphate + N-Carbamoyl-L-aspartate (R01397, EC 2.1.3.2). Catalysed by aspartate carbamoyltransferase catalytic subunit: UCYN_11780.
  N-Carbamoyl-L-aspartate <=> (S)-Dihydroorotate. (S)-Dihydroorotate + H2O <=> N-Carbamoyl-L-aspartate (R01993, EC 3.5.2.3). Catalysed by dihydroorotase: UCYN_01460.
  (S)-Dihydroorotate <=> Orotate. (S)-Dihydroorotate + Quinone <=> Orotate + Hydroquinone (R01868, EC 1.3.5.2). Catalysed by dihydroorotate dehydrogenase: UCYN_12000.
  Orotidine 5'-phosphate => UMP. Orotidine 5'-phosphate <=> UMP + CO2 (R00965, EC 4.1.1.23). Catalysed by orotidine-5'-phosphate decarboxylase: UCYN_12260.
  Uracil => UMP. UMP + Diphosphate <=> Uracil + 5-Phospho-alpha-D-ribose 1-diphosphate (R00966, EC 2.4.2.9). Catalysed by uracil phosphoribosyltransferase: UCYN_10960; pyrimidine operon attenuation protein / uracil phosphoribosyltransferase: UCYN_06420.
  CMP <=> CDP. ATP + CMP <=> ADP + CDP (R00512, EC 2.7.4.25). Catalysed by pantoate ligase / CMP/dCMP kinase: UCYN_03860.
  dCMP => dUMP. dCMP + H2O <=> dUMP + Ammonia (R01663, EC 3.5.4.12). Catalysed by dCMP deaminase: UCYN_11420.
  dCMP <=> dCDP. ATP + dCMP <=> ADP + dCDP (R01665, EC 2.7.4.25). Catalysed by pantoate ligase / CMP/dCMP kinase: UCYN_03860.
  2'-Deoxy-5-hydroxymethylcytidine-5'-diphosphate => 2'-Deoxy-5-hydroxymethylcytidine-5'-triphosphate. 2'-Deoxy-5-hydroxymethylcytidine-5'-diphosphate + ATP <=> 2'-Deoxy-5-hydroxymethylcytidine-5'-triphosphate + ADP (R00139, EC 2.7.4.6). Catalysed by nucleoside-diphosphate kinase: UCYN_12360.

[Compounds on the reference map, across all species]
UDP; DNA; RNA; CMP; CTP; L-Glutamine; UTP; Urea; beta-Alanine; UMP; Uracil; CDP; 5-Phospho-alpha-D-ribose 1-diphosphate; Carbamoyl phosphate; Thymine; Thymidine; 3-Oxopropanoate; dCMP; Orotate; Uridine; (S)-Dihydroorotate; dTDP; dTMP; dUMP; Cytosine; Malonate; 5,6-Dihydrouracil; N-Carbamoyl-L-aspartate; dCTP; dTTP; dUTP; Cytidine; Deoxyuridine; 2-Deoxy-D-ribose 1-phosphate; dCDP; Barbiturate; Deoxycytidine; 3',5'-Cyclic CMP; 3-Hydroxypropanoate; Orotidine 5'-phosphate; Pseudouridine 5'-phosphate; (R)-3-Amino-2-methylpropanoate; dUDP; 3'-UMP; Carbamate; Pseudouridine; Methylmalonate; 2',3'-Cyclic CMP; 2',3'-Cyclic UMP; 5-Methylcytosine; 3-Ureidopropionate; 5-Hydroxymethyldeoxycytidylate; 5-Methylbarbiturate; 3'-CMP; P1,P4-Bis(5'-uridyl) tetraphosphate; 2'-Deoxy-5-hydroxymethylcytidine-5'-diphosphate; 2'-Deoxy-5-hydroxymethylcytidine-5'-triphosphate; 3-Oxo-3-ureidopropanoate; (Z)-3-Ureidoacrylate peracid; (Z)-3-Peroxyaminoacrylate; Aminoacrylate; Ureidoacrylate; 3-Oxo-3-ureidoisobutyrate; (R)-5,6-Dihydrothymine; (R)-3-Ureidoisobutyrate; 3',5'-Cyclic UMP

[Modules complete in this genome]
  Pyrimidine ribonucleotide biosynthesis, UMP => UDP/UTP,CDP/CTP (M00052)
  Deoxyribonucleotide biosynthesis, ADP/GDP/CDP/UDP => dATP/dGTP/dCTP/dUTP (M00053)

[Related pathways]
  Pentose phosphate pathway; Arginine biosynthesis; Alanine, aspartate and glutamate metabolism; Valine, leucine and isoleucine degradation; beta-Alanine metabolism
